Organism: Neoaquamicrobium microcysteis. Proteins placed by automatic annotation (unreviewed entries).

Sub-pathway: L-alanine and anthranilate from L-kynurenine
Step 1 of 1: kynureninase (EC 3.7.1.3). Genes: kynU (FY036_10705, A0A5D4H0Y9)
  3-hydroxy-L-kynurenine + H2O = 3-hydroxyanthranilate + L-alanine + H(+) [RHEA:25143]
  L-kynurenine + H2O = anthranilate + L-alanine + H(+) [RHEA:16813]

Pathway: L-kynurenine degradation (amino-acid degradation) in Neoaquamicrobium microcysteis.
